Taurine and hypotaurine metabolism in Caldicellulosiruptor hydrothermalis (strain DSM 18901 / VKM B-2411 / 108)
Subsystem of Path2Models BMID000000140474, a genome-scale metabolic model of Caldicellulosiruptor hydrothermalis (strain DSM 18901 / VKM B-2411 / 108). It holds 3 reactions and 7 genes.
The model assigns no subsystems; reactions are grouped by the KEGG pathway of their KEGG reaction, so a group may be only a fragment of its pathway. Arrows are two-way because the pipeline did not curate directions.

- CoA + acetyl phosphate(2-) <=> acetyl-CoA(4-) + phosphate in the intracellular. acetyl-CoA:phosphate acetyltransferase (EC 2.3.1.8), encoded by Calhy_1242 or MetaCyc_GHA8_1285_MONOMER. KEGG R00230.
- acetyl phosphate(2-) + ADP <=> acetate + ATP in the intracellular. ATP:acetate phosphotransferase (EC 2.7.2.1, 2.7.2.15), encoded by Calhy_1243 or MetaCyc_GHA8_1286_MONOMER. KEGG R00315.
- H2O + NAD(+) + L-glutamate <=> H(+) + NADH(2-) + NH4(+) + 2-oxoglutarate in the intracellular. L-glutamate:NAD+ oxidoreductase (deaminating) (EC 1.4.1.2, 1.4.1.3, 1.4.1.4), encoded by Calhy_0496 or Calhy_1606 or Calhy_2012. KEGG R00243.